Organism: Cucumis sativus
Source: MapMan bin assignment (MapMan store resource 536)

Genes assigned to this bin (1):
- csav3_5g011280

MapMan bin: RNA processing > RNA modification > snRNA maturation > DSP snRNA processing complex > component DSP4
Identifier: 16.2.3.1.4
Parent bin: RNA processing > RNA modification > snRNA maturation > DSP snRNA processing complex
